NADH dehydrogenase in Sebaldella termitidis ATCC 33386

Genome GCF_000024405.1 (Fusobacteriota); 3 of 15 orthologous groups present.

- NuoI, Formate hydrogenlyase subunit 6/NADH:ubiquinone oxidoreductase 23 kD subunit (chain I) (COG1143; EC 7.1.1.2): STERM_RS03065 (WP_012860093.1, 614 aa), STERM_RS14855 (WP_012862441.1, 57 aa), STERM_RS17785 (WP_244407292.1, 602 aa)
  a ubiquinone + NADH + 5 H(+)(in) = a ubiquinol + NAD(+) + 4 H(+)(out)
- NuoF, NADH:ubiquinone oxidoreductase, NADH-binding 51 kD subunit (chain F) (COG1894; EC 7.1.1.2): STERM_RS03065 (WP_012860093.1, 614 aa), STERM_RS17785 (WP_244407292.1, 602 aa)
  a ubiquinone + NADH + 5 H(+)(in) = a ubiquinol + NAD(+) + 4 H(+)(out)
- NuoE, NADH:ubiquinone oxidoreductase 24 kD subunit (chain E) (COG1905; EC 7.1.1.2): STERM_RS03060 (WP_012860092.1, 158 aa), STERM_RS03110 (WP_012860102.1, 150 aa), STERM_RS17100 (WP_012862883.1, 82 aa), STERM_RS17780 (WP_012863015.1, 158 aa)
  a ubiquinone + NADH + 5 H(+)(in) = a ubiquinol + NAD(+) + 4 H(+)(out)
Not found in this genome: NuoB (COG0377), NuoD (COG0649), NuoK (COG0713), NuoA (COG0838), NuoJ (COG0839), NuoC (COG0852), NuoH (COG1005), NuoN (COG1007), NuoM (COG1008), NuoL (COG1009), NuoG (COG1034), NDUFA12 (COG3761)
